MapMan bin: Solute transport > carrier-mediated transport > BART superfamily
Species: Zea mays
Database: MapMan bin assignment (MapMan store resource 537)
Identifier: 24.2.5
Parent bin: Solute transport > carrier-mediated transport
Child terms with annotated genes: Solute transport > carrier-mediated transport > BART superfamily > BASS family (5); Solute transport > carrier-mediated transport > BART superfamily > AEC family (25)

Solute transport > carrier-mediated transport > BART superfamily > BASS family (5):
- LOC100194346 (probable sodium/metabolite cotransporter BASS4, chloroplastic)
- LOC100285991 (bile acid sodium symporter/ transporter)
- LOC100303815 (bile acid sodium symporter)
- LOC103630751 (probable sodium/metabolite cotransporter BASS4, chloroplastic)
- LOC103643358 (Bile Acid Sodium Symporter1)

Solute transport > carrier-mediated transport > BART superfamily > AEC family (25):
- LOC100191787 (uncharacterized LOC100191787)
- LOC100273056 (uncharacterized LOC100273056)
- LOC100281763 (uncharacterized LOC100281763)
- LOC100281987 (uncharacterized LOC100281987)
- LOC100285745 (uncharacterized LOC100285745)
- LOC100381964 (uncharacterized LOC100381964)
- LOC100383548 (uncharacterized LOC100383548)
- LOC103627718 (auxin efflux carrier component 1a)
- LOC103632939 (protein PIN-LIKES 3)
- LOC103636620 (uncharacterized LOC103636620)
- LOC103637824 (probable auxin efflux carrier component 1c)
- LOC103638021 (probable auxin efflux carrier component 3b)
- LOC103642618 (protein PIN-LIKES 7)
- LOC103642846 (probable auxin efflux carrier component 5c)
- LOC103649399 (protein PIN-LIKES 7-like)
- LOC103651075 (uncharacterized LOC103651075)
- LOC103651851 (protein PIN-LIKES 7)
- LOC103654258 (auxin efflux carrier component 1a)
- LOC109942375 (auxin efflux carrier component 2)
- Zm00001d007109
- Zm00001d016302
- Zm00001d020488
- Zm00001d021413
- Zm00001d025364
- Zm00001d032590
